EMBL GEMs Erwinia persicina NBRC 102418: Lipopolysaccharide Biosynthesis / Recycling
Organism: Erwinia persicina NBRC 102418
61 reactions and 48 genes.
The model file names no subsystems; reactions are grouped by the subsystem or pathway that their identifiers have in BiGG, VMH, KEGG or MetaCyc, so a group may be only a fragment of its pathway.

1. Enterobacterial common antigen transferase (flippase, cytoplasm to periplasm) (ECAtpp)
   Undecaprenyl-diphospho N-acetylglucosamine-N-acetylmannosaminuronate-N-acetamido-4,6-dideoxy-D-galactose [cytosol] => Undecaprenyl-diphospho N-acetylglucosamine-N-acetylmannosaminuronate-N-acetamido-4,6-dideoxy-D-galactose [periplasm]
   Genes: WP_062749072.1

2. Enterobacterial common antigen polymerase (periplasm) (ECAP1pp)
   2 Undecaprenyl-diphospho N-acetylglucosamine-N-acetylmannosaminuronate-N-acetamido-4,6-dideoxy-D-galactose => (enterobacterial common antigen)x2 undecaprenyl-diphosphate + H+ + Undecaprenyl diphosphate  (periplasm)
   Genes: wzyE and wzzE

3. Enterobacterial common antigen polymerase (periplasm) (ECAP2pp)
   (enterobacterial common antigen)x2 undecaprenyl-diphosphate + Undecaprenyl-diphospho N-acetylglucosamine-N-acetylmannosaminuronate-N-acetamido-4,6-dideoxy-D-galactose => (enterobacterial common antigen)x3 undecaprenyl-diphosphate + H+ + Undecaprenyl diphosphate  (periplasm)
   Genes: wzyE and wzzE

4. Enterobacterial common antigen polymerase (periplasm) (ECAP3pp)
   (enterobacterial common antigen)x3 undecaprenyl-diphosphate + Undecaprenyl-diphospho N-acetylglucosamine-N-acetylmannosaminuronate-N-acetamido-4,6-dideoxy-D-galactose => (enterobacterial common antigen)x4 undecaprenyl-diphosphate + H+ + Undecaprenyl diphosphate  (periplasm)
   Genes: wzyE and wzzE

5. Enterobacterial common antigen (x4) O-antigen ligase (periplasm) (ECA4OALpp)
   Core oligosaccharide lipid A + (enterobacterial common antigen)x4 undecaprenyl-diphosphate => (enterobacterial common antigen)x4 core oligosaccharide lipid A + H+ + Undecaprenyl diphosphate  (periplasm)

6. Enterobacterial common antigen (x4) core oligosaccharide lipid A transport via ABC system (periplasm to extracellular) (ECA4COLIPAabctex)
   ATP [cytosol] + H2O [cytosol] + (enterobacterial common antigen)x4 core oligosaccharide lipid A [periplasm] => ADP [cytosol] + H+ [cytosol] + Phosphate [cytosol] + (enterobacterial common antigen)x4 core oligosaccharide lipid A [extracellular space]
   Genes: lptG and lptC and lptA and lptB and lptF

7. Lipid A core kinase (periplasm) (COLIPAKpp)
   Core oligosaccharide lipid A + Undecaprenyl diphosphate => Core oligosaccharide lipid A diphosphate + Undecaprenyl phosphate  (periplasm)
   Genes: WP_062742896.1

8. Core oligosaccharide lipid A diphosphate transport via ABC system (periplasm to extracellular) (COLIPAPabctex)
   ATP [cytosol] + H2O [cytosol] + Core oligosaccharide lipid A diphosphate [periplasm] => ADP [cytosol] + H+ [cytosol] + Phosphate [cytosol] + Core oligosaccharide lipid A diphosphate [extracellular space]
   Genes: lptG and lptC and lptA and lptB and lptF

9. Undecaprenyl phosphate transport (cytoplasm to periplasm) (UDCPPtppi)
   Undecaprenyl phosphate [periplasm] => Undecaprenyl phosphate [cytosol]

10. Undecaprenyl phosphate-L-Ara4FN transferase (UPLA4FNT)
   Undecaprenyl phosphate + Uridine 5''-diphospho-{beta}-4-deoxy-4-formamido-L-arabinose => Undecaprenyl phosphate-4-amino-4-formyl-L-arabinose + UDP  (cytosol)
   Genes: WP_062745246.1

11. Undecaprenyl phosphate-L-Ara4FN formylase (UPLA4FNF)
   H2O + Undecaprenyl phosphate-4-amino-4-formyl-L-arabinose => Formate + Undecaprenyl phosphate-4-amino-4-deoxy-L-arabinose  (cytosol)
   Genes: WP_062745250.1

12. Transport (cytoplasm to periplasm) (ULA4Ntppi)
   Undecaprenyl phosphate-4-amino-4-deoxy-L-arabinose [cytosol] => Undecaprenyl phosphate-4-amino-4-deoxy-L-arabinose [periplasm]
   Genes: WP_062745254.1 and WP_062745256.1

13. 4-amino-4-deoxy-L-arabinotransferase (LPS lipid A modification, periplasmic face of membrane)) (LA4NTpp)
   Core oligosaccharide lipid A + Undecaprenyl phosphate-4-amino-4-deoxy-L-arabinose => 4-Amino-4-deoxy-L-arabinose modified core oligosaccharide lipid A + Undecaprenyl phosphate  (periplasm)
   Genes: arnT

14. Arabinose modified core oligosaccharide lipid A transport via ABC system (periplasm to extracellular) (ACOLIPAabctex)
   ATP [cytosol] + H2O [cytosol] + 4-Amino-4-deoxy-L-arabinose modified core oligosaccharide lipid A [periplasm] => ADP [cytosol] + H+ [cytosol] + Phosphate [cytosol] + 4-Amino-4-deoxy-L-arabinose modified core oligosaccharide lipid A [extracellular space]
   Genes: lptG and lptC and lptA and lptB and lptF

15. KDO(2)-lipid IV A transport via ABC system (periplasm to extracellular) (K2L4Aabctex)
   ATP [cytosol] + H2O [cytosol] + KDO(2)-lipid IV(A) [periplasm] => ADP [cytosol] + H+ [cytosol] + Phosphate [cytosol] + KDO(2)-lipid IV(A) [extracellular space]
   Genes: lptG and lptC and lptA and lptB and lptF

16. 3-deoxy -D-manno-octulosonic -acid 8-phosphate synthase (KDOPS), EC 2.5.1.55
   D-Arabinose 5-phosphate + H2O + Phosphoenolpyruvate => 3-Deoxy-D-manno-octulosonate 8-phosphate + Phosphate  (cytosol)
   Genes: kdsA

17. 3-deoxy-manno-octulosonate-8-phosphatase (KDOPP), EC 3.1.3.45
   H2O + 3-Deoxy-D-manno-octulosonate 8-phosphate => 3-Deoxy-D-manno-2-octulosonate + Phosphate  (cytosol)
   Genes: kdsC

18. 3-deoxy-manno-octulosonate cytidylyltransferase (KDOCT2), EC 2.7.7.38
   CTP + 3-Deoxy-D-manno-2-octulosonate => CMP-3-deoxy-D-manno-octulosonate + Diphosphate  (cytosol)
   Genes: kdsB

19. 3-deoxy-D-manno-octulosonic acid transferase (MOAT), EC 2.4.99.12
   CMP-3-deoxy-D-manno-octulosonate + 2,3,2'3'-Tetrakis(beta-hydroxymyristoyl)-D-glucosaminyl-1,6-beta-D-glucosamine 1,4'-bisphosphate => CMP + H+ + KDO-lipid IV(A)  (cytosol)
   Genes: WP_062746914.1

20. 3-deoxy-D-manno-octulosonic acid transferase (MOAT2), EC 2.4.99.13
   CMP-3-deoxy-D-manno-octulosonate + KDO-lipid IV(A) => CMP + H+ + KDO(2)-lipid IV(A)  (cytosol)
   Genes: WP_062746914.1

21. Endotoxin Synthesis (lauroyl transferase) (EDTXS1), EC 2.3.1.241
   Dodecanoyl-ACP (n-C12:0ACP) + KDO(2)-lipid IV(A) => Acyl carrier protein + KDO(2)-lipid IV(A) with laurate  (cytosol)
   Genes: K6L24_RS13555

22. UDP-N-acetylglucosamine acyltransferase (UAGAAT), EC 2.3.1.129
   (R)-3-Hydroxytetradecanoyl-[acyl-carrier protein] + UDP-N-acetyl-D-glucosamine <=> Acyl carrier protein + UDP-3-O-(3-hydroxytetradecanoyl)-N-acetylglucosamine  (cytosol)
   Genes: lpxA or (acpP and lpxA)

23. UDP-3-O-acetylglucosamine deacetylase (UHGADA), EC 3.5.1.108
   H2O + UDP-3-O-(3-hydroxytetradecanoyl)-N-acetylglucosamine => Acetate + UDP-3-O-(3-hydroxytetradecanoyl)-D-glucosamine  (cytosol)
   Genes: lpxC

24. UDP-3-O-(3-hydroxymyristoyl)glucosamine acyltransferase (U23GAAT), EC 2.3.1.191
   (R)-3-Hydroxytetradecanoyl-[acyl-carrier protein] + UDP-3-O-(3-hydroxytetradecanoyl)-D-glucosamine => Acyl carrier protein + H+ + UDP-2,3-bis(3-hydroxytetradecanoyl)glucosamine  (cytosol)
   Genes: lpxD

25. Lipid A disaccaride synthase (LPADSS), EC 2.4.1.182
   2,3-Bis(3-hydroxytetradecanoyl)-beta-D-glucosaminyl 1-phosphate + UDP-2,3-bis(3-hydroxytetradecanoyl)glucosamine => H+ + Lipid A Disaccharide + UDP  (cytosol)
   Genes: WP_062747087.1

26. Tetraacyldisaccharide 4'kinase (TDSK), EC 2.7.1.130
   ATP + Lipid A Disaccharide => ADP + H+ + 2,3,2'3'-Tetrakis(beta-hydroxymyristoyl)-D-glucosaminyl-1,6-beta-D-glucosamine 1,4'-bisphosphate  (cytosol)
   Genes: WP_062743868.1

27. UDP-sugar hydrolase (USHD), EC 3.6.1.54
   H2O + UDP-2,3-bis(3-hydroxytetradecanoyl)glucosamine => 2 H+ + 2,3-Bis(3-hydroxytetradecanoyl)-beta-D-glucosaminyl 1-phosphate + UMP  (cytosol)
   Genes: lpxH or WP_072277443.1

28. Endotoxin Synthesis (myristoyl transferase) (EDTXS2), EC 2.3.1.243
   KDO(2)-lipid IV(A) with laurate + Myristoyl-ACP (n-C14:0ACP) => Acyl carrier protein + KDO(2)-lipid (A)  (cytosol)
   Genes: WP_062746275.1

29. Heptosyltransferase I (LPS core synthesis) (HEPT1), EC 2.4
   ADP-L-glycero-D-manno-heptose + KDO(2)-lipid (A) => ADP + H+ + Heptosyl-kdo2-lipidA  (cytosol)
   Genes: WP_062746893.1

30. Heptosyltransferase II (LPS core synthesis) (HEPT2), EC 2
   ADP-L-glycero-D-manno-heptose + Heptosyl-kdo2-lipidA => ADP + H+ + Heptosyl-heptosyl-kdo2-lipidA  (cytosol)
   Genes: rfaF or WP_062746909.1

31. LPS heptose kinase I (LPS core synthesis) (HEPK1)
   ATP + Heptosyl-heptosyl-kdo2-lipidA => ADP + H+ + Phospho-heptosyl-heptosyl-kdo2-lipidA  (cytosol)

32. Heptosyltransferase III (LPS core synthesis) (HEPT3)
   ADP-L-glycero-D-manno-heptose + Phospho-heptosyl-heptosyl-kdo2-lipidA => ADP + H+ + Heptosyl-phospho-heptosyl-heptosyl-kdo2-lipidA  (cytosol)
   Genes: WP_062746897.1 or WP_062746903.1

33. LPS heptose kinase II (LPS core synthesis) (HEPK2)
   ATP + Heptosyl-phospho-heptosyl-heptosyl-kdo2-lipidA => ADP + H+ + Phospho-heptosyl-phospho-heptosyl-heptosyl-kdo2-lipidA  (cytosol)

34. 3-deoxy-D-manno-octulosonic acid transferase III (LPS core biosynthesis) (MOAT3C)
   CMP-3-deoxy-D-manno-octulosonate + Phospho-heptosyl-phospho-heptosyl-heptosyl-kdo2-lipidA => CMP + H+ + Kdo-phospho-heptosyl-phospho-heptosyl-heptosyl-kdo2-lipidA  (cytosol)

35. Rhamnosyltransferase I (LPS core biosynthesis) (RHAT1)
   DTDP-L-rhamnose + Kdo-phospho-heptosyl-phospho-heptosyl-heptosyl-kdo2-lipidA => DTDP + H+ + Inner core oligosaccharide lipid A (E coli)  (cytosol)

36. Glucosyltransferase I (LPS core synthesis) (GLCTR1)
   Inner core oligosaccharide lipid A (E coli) + UDPglucose => Glucosyl-inner core oligosaccharide lipid A + H+ + UDP  (cytosol)
   Genes: WP_062746905.1

37. Galactosyltransferase I (LPS core synthesis) (GALT1)
   Glucosyl-inner core oligosaccharide lipid A + UDPglucose => Galactosyl-glucosyl-inner core oligosaccharide lipid A + H+ + UDP  (cytosol)

38. Glucosyltransferase II (LPS core synthesis) (GLCTR2)
   Galactosyl-glucosyl-inner core oligosaccharide lipid A + UDPglucose => Glucosyl-galactosyl-glucosyl-inner core oligosaccharide lipid A + H+ + UDP  (cytosol)

39. Glucosyltransferase III (LPS core synthesis) (GLCTR3)
   Glucosyl-galactosyl-glucosyl-inner core oligosaccharide lipid A + UDPglucose => Glucosyl-glucosyl-galactosyl-glucosyl-inner core oligosaccharide lipid A + H+ + UDP  (cytosol)
   Genes: K6L24_RS19435

40. Heptosyltransferase IV (LPS core synthesis) (HEPT4), EC 2.4.1.56
   ADP-L-glycero-D-manno-heptose + Glucosyl-glucosyl-galactosyl-glucosyl-inner core oligosaccharide lipid A => ADP + Core oligosaccharide lipid A + H+  (cytosol)

41. Core oligosaccharide lipid A transport via ABC system (periplasm) (COLIPAabcpp)
   ATP [cytosol] + Core oligosaccharide lipid A [cytosol] + H2O [cytosol] => ADP [cytosol] + H+ [cytosol] + Phosphate [cytosol] + Core oligosaccharide lipid A [periplasm]
   Genes: msbA

42. Core oligosaccharide lipid A transport via ABC system (periplasm to extracellular) (COLIPAabctex)
   ATP [cytosol] + H2O [cytosol] + Core oligosaccharide lipid A [periplasm] => ADP [cytosol] + H+ [cytosol] + Phosphate [cytosol] + Core oligosaccharide lipid A [extracellular space]
   Genes: lptG and lptC and lptA and lptB and lptF

43. Core oligosaccharide lipid A:hexadecanoate transferase (n-C16:0) (extracellular membrane) (LIPAHT2ex)
   Core oligosaccharide lipid A + H+ + Hexadecanoate (n-C16:0) => H2O + Hepta-acylated core oligosaccharide lipid A (E. coli)  (extracellular space)
   Genes: WP_062745302.1

44. Lipid A transport via ABC system (periplasm) (LIPAabcpp)
   ATP [cytosol] + H2O [cytosol] + KDO(2)-lipid (A) [cytosol] => ADP [cytosol] + H+ [cytosol] + Phosphate [cytosol] + KDO(2)-lipid (A) [periplasm]
   Genes: msbA or K6L24_RS16250

45. Lipid A transport via ABC system (periplasm to extracellular) (LIPAabctex)
   ATP [cytosol] + H2O [cytosol] + KDO(2)-lipid (A) [periplasm] => ADP [cytosol] + H+ [cytosol] + Phosphate [cytosol] + KDO(2)-lipid (A) [extracellular space]
   Genes: lptG and lptC and lptA and lptB and lptF

46. Lipid A:hexadecanoate transferase (n-C16:0) (extracellular membrane) (LIPAHTex)
   H+ + Hexadecanoate (n-C16:0) + KDO(2)-lipid (A) => H2O + Hepta-acylated KDO(2)-lipid (A)  (extracellular space)
   Genes: WP_062745302.1

47. Phosphoethanolamine transferase (c-C16:1) (PETNT161pp)
   KDO(2)-lipid (A) + Phosphatidylethanolamine (dihexadec-9enoyl, n-C16:1) => 1,2-Diacyl-sn-glycerol (dihexadec-9-enoyl, n-C16:1) + Phosphoethanolamine KDO(2)-lipid (A)  (periplasm)
   Genes: eptB

48. Phosphoethanolamine lipid A transport via ABC system (periplasm to extracellular) (ENLIPAabctex)
   ATP [cytosol] + H2O [cytosol] + Phosphoethanolamine KDO(2)-lipid (A) [periplasm] => ADP [cytosol] + H+ [cytosol] + Phosphate [cytosol] + Phosphoethanolamine KDO(2)-lipid (A) [extracellular space]
   Genes: lptG and lptC and lptA and lptB and lptF

49. Phosphoethanolamine transferase (c-C16:1) (PETNT181pp)
   KDO(2)-lipid (A) + Phosphatidylethanolamine (dioctadec-11-enoyl, n-C18:1) => 1,2-Diacyl-sn-glycerol (dioctadec-11-enoyl, n-C18:1) + Phosphoethanolamine KDO(2)-lipid (A)  (periplasm)
   Genes: eptB

50. Endotoxin Synthesis (palmitoleoyl ACP) (EDTXS3)
   Cis-hexadec-9-enoyl-[acyl-carrier protein] (n-C16:1) + KDO(2)-lipid IV(A) => Acyl carrier protein + KDO(2)-lipid IV(A) with palmitoleoyl  (cytosol)

51. Endotoxin Synthesis (myristoyl transferase) (EDTXS4)
   KDO(2)-lipid IV(A) with palmitoleoyl + Myristoyl-ACP (n-C14:0ACP) => Acyl carrier protein + Cold adapted KDO(2)-lipid (A)  (cytosol)
   Genes: WP_062746275.1

52. Lipid (cold) A transport via ABC system (periplasm) (LIPACabcpp)
   ATP [cytosol] + H2O [cytosol] + Cold adapted KDO(2)-lipid (A) [cytosol] => ADP [cytosol] + H+ [cytosol] + Phosphate [cytosol] + Cold adapted KDO(2)-lipid (A) [periplasm]
   Genes: msbA

53. Cold lipid A transport via ABC system (periplasm to extracellular) (CLIPAabctex)
   ATP [cytosol] + H2O [cytosol] + Cold adapted KDO(2)-lipid (A) [periplasm] => ADP [cytosol] + H+ [cytosol] + Phosphate [cytosol] + Cold adapted KDO(2)-lipid (A) [extracellular space]
   Genes: lptG and lptC and lptA and lptB and lptF

54. Sedoheptulose 7-phosphate isomerase (S7PI), EC 5.3.1.28
   Sedoheptulose 7-phosphate => D-Glycero-D-manno-heptose 7-phosphate  (cytosol)
   Genes: K6L24_RS07760 or diaA or lpcA

55. D-glycero-D-manno-heptose 7-phosphate kinase (GMHEPK)
   ATP + D-Glycero-D-manno-heptose 7-phosphate => ADP + D-Glycero-D-manno-heptose 1,7-bisphosphate + H+  (cytosol)
   Genes: hldE

56. D-glycero-D-manno-heptose 1,7-bisphosphate phosphatase (GMHEPPA)
   D-Glycero-D-manno-heptose 1,7-bisphosphate + H2O => D-Glycero-D-manno-heptose 1-phosphate + Phosphate  (cytosol)
   Genes: WP_062747042.1

57. D-glycero-D-manno-hepose 1-phosphate adenyltransferase (GMHEPAT), EC 2.7.7.70
   ATP + D-Glycero-D-manno-heptose 1-phosphate + H+ => ADP-D-glycero-D-manno-heptose + Diphosphate  (cytosol)
   Genes: hldE

58. ADP-D-glycero-D-manno-heptose epimerase (AGMHE), EC 5.1.3.20
   ADP-D-glycero-D-manno-heptose => ADP-L-glycero-D-manno-heptose  (cytosol)
   Genes: WP_062746890.1

59. UDP-glucuronate C-4'' decarboxylase (UDPGDC), EC 1.1.1.305
   NAD+ + UDP-D-glucuronate => CO2 + NADH + UDP-4-keto-pyranose  (cytosol)
   Genes: WP_062745248.1

60. UDP-4''-ketopentose:UDP-4-amino-4-deoxy-L-arabinose aminotransferase (UDPKAAT), EC 2.6.1.87
   L-Glutamate + UDP-4-keto-pyranose <=> 2-Oxoglutarate + Uridine 5''-diphospho-{beta}-4-deoxy-4-amino-L-arabinose  (cytosol)
   Genes: K6L24_RS09000 or WP_062745244.1

61. UDP-L-Ara4N formyltransferase (ULA4NFT), EC 2.1.2.13
   10-Formyltetrahydrofolate + Uridine 5''-diphospho-{beta}-4-deoxy-4-amino-L-arabinose => H+ + 5,6,7,8-Tetrahydrofolate + Uridine 5''-diphospho-{beta}-4-deoxy-4-formamido-L-arabinose  (cytosol)
   Genes: WP_062745248.1

Genes: lptG, lptC, lptA, lptB, lptF, WP_062746890.1, msbA, WP_062742896.1, wzyE, wzzE, WP_062749072.1, K6L24_RS13555, WP_062746275.1, WP_062746905.1, K6L24_RS19435, hldE, WP_062747042.1, WP_062746893.1, rfaF, WP_062746909.1, WP_062746897.1, WP_062746903.1, kdsB, kdsC, kdsA, arnT, K6L24_RS16250, WP_062745302.1, WP_062747087.1, WP_062746914.1, eptB, K6L24_RS07760, diaA, lpcA, WP_062743868.1, lpxD, lpxA, acpP, WP_062745248.1, K6L24_RS09000, WP_062745244.1, lpxC, WP_062745254.1, WP_062745256.1, WP_062745250.1, WP_062745246.1, lpxH, WP_072277443.1